Organism: Vibrio cholerae
Category: Metabolite Pathway / Metabolic
Propagated by homology from SMP0002112

Summary:
L-lyxose is a sugar and a monosaccharide containing five carbon atoms and aldehyde group. Wild-type E.coli can't utilize L-lyxose as its source of carbon and energy. In mutated E.coli, it can metabolize l-lyxose through utilization of enzymes of the rhamnose, arabinose and 2,3-diketo-L-gulonate systems. β-L-lyxopyranose enter cell by L-rhamnose-proton symporter, then convert to l-xylulose by L-rhamnose isomerase. L-xylulose is further metabolized to L-xylulose-5-phosphate with energy ATP. Putative L-ribulose-5-phosphate 3-epimerase can convert L-xylulose -5-phosphate to L-ribulose 5-phosphate, and L-ribulose 5-phosphate 4-epimerase can catalyze L-ribulose 5-phosphate to xylulose 5-phosphate for further pentose phosphate.

Reactions among these elements:
1.  L-ribulose 5-phosphate => Xylulose 5-phosphate; enzyme: L-ribulose-5-phosphate 4-epimerase

Proteins:
Iron ABC transporter permease; Bifunctional protein putA; Glycerol kinase; L-ribulose-5-phosphate 4-epimerase

Genes in the diagram:
EYB64_12760, putA, glpK, FLM02_18320, araD

Compounds and other labels in the diagram:
Adenosine diphosphate; Adenosine triphosphate; Hydrogen Ion;  L-ribulose 5-phosphate; L-xylulose; L-xylulose -5-phosphate; Phosphate; Xylulose 5-phosphate; β-L-lyxopyranose

Pathway: L-Lyxose Degradation (SMP0530231)